N(7)-methylguanine-tRNA biosynthesis in Rhodoblastus acidophilus

Class: tRNA modification. Proteins placed by automatic annotation (unreviewed entries).

Member: tRNA (guanine(46)-N(7))-methyltransferase (EC 2.1.1.33). Genes: trmB (SAMN06265338_105134, A0A212RLV2)
  guanosine(46) in tRNA + S-adenosyl-L-methionine = N(7)-methylguanosine(46) in tRNA + S-adenosyl-L-homocysteine [RHEA:42708]
